Organism: Roseivirga misakiensis. Proteins placed by automatic annotation (unreviewed entries).

Member: 3-deoxy-8-phosphooctulonate synthase (EC 2.5.1.55). Genes: kdsA (BFP71_17690, A0A1E5T1J3)
  D-arabinose 5-phosphate + phosphoenolpyruvate + H2O = 3-deoxy-alpha-D-manno-2-octulosonate-8-phosphate + phosphate [RHEA:14053]

Pathway: lipopolysaccharide biosynthesis (bacterial outer membrane biogenesis) in Roseivirga misakiensis.
